L-arginine biosynthesis in Chelonobacter oris

Class: Amino-acid biosynthesis. Proteins placed by automatic annotation (unreviewed entries).

Sub-pathway: N(2)-acetyl-L-ornithine from L-glutamate
Step 1 of 4: amino-acid N-acetyltransferase (EC 2.3.1.1). Genes: argA (OA57_09565, A0A0A3AS96)
  L-glutamate + acetyl-CoA = N-acetyl-L-glutamate + CoA + H(+) [RHEA:24292]
Step 2 of 4: acetylglutamate kinase (EC 2.7.2.8). Genes: argB (OA57_06085, A0A0A3BA10)
  N-acetyl-L-glutamate + ATP = N-acetyl-L-glutamyl 5-phosphate + ADP [RHEA:14629]
Step 3 of 4: N-acetyl-gamma-glutamyl-phosphate reductase (EC 1.2.1.38). Genes: argC (OA57_06080, A0A0A3ALY0)
  N-acetyl-L-glutamate 5-semialdehyde + phosphate + NADP(+) = N-acetyl-L-glutamyl 5-phosphate + NADPH + H(+) [RHEA:21588]
Step 4 of 4: acetylornithine transaminase (EC 2.6.1.11). Genes: argD (OA57_09830, A0A0A3AS36)
  N(2)-acetyl-L-ornithine + 2-oxoglutarate = N-acetyl-L-glutamate 5-semialdehyde + L-glutamate [RHEA:18049]

Sub-pathway: carbamoyl phosphate from bicarbonate
Step 1 of 1: carbamoyl-phosphate synthase (glutamine-hydrolyzing) (EC 6.3.5.5). Genes: carA (OA57_06820, A0A0A3BAG0)
  hydrogencarbonate + L-glutamine + 2 ATP + H2O = carbamoyl phosphate + L-glutamate + 2 ADP + phosphate + 2 H(+) [RHEA:18633]
  L-glutamine + H2O = L-glutamate + NH4(+) [RHEA:15889]
Step 1 of 1: carbamoyl-phosphate synthase (glutamine-hydrolyzing) (EC 6.3.5.5); carbamoyl-phosphate synthase (ammonia) (EC 6.3.4.16). Genes: carB (OA57_06810, A0A0A3ARZ4)
  hydrogencarbonate + L-glutamine + 2 ATP + H2O = carbamoyl phosphate + L-glutamate + 2 ADP + phosphate + 2 H(+) [RHEA:18633]
  hydrogencarbonate + NH4(+) + 2 ATP = carbamoyl phosphate + 2 ADP + phosphate + 2 H(+) [RHEA:18029]

Sub-pathway: L-arginine from L-ornithine and carbamoyl phosphate
Step 2 of 3: argininosuccinate synthase (EC 6.3.4.5). Genes: argG (OA57_03750, A0A0A3ASU4)
  L-citrulline + L-aspartate + ATP = 2-(N(omega)-L-arginino)succinate + AMP + diphosphate + H(+) [RHEA:10932]
Step 3 of 3: argininosuccinate lyase (EC 4.3.2.1). Genes: argH (OA57_06090, A0A0A3ATJ6)
  2-(N(omega)-L-arginino)succinate = fumarate + L-arginine [RHEA:24020]

Not placed at a step:
Other members. Genes: argR (OA57_02460, A0A0A3ATN3)
